A KEGG organism pathway
Organism: Tistrella bauzanensis L16
Derived from the reference map by orthology, which does not show that the pathway is active here.
Only part of this genome's gene assignments is listed here.

## Reaction sequence 1 (genes listed for only part of it)
(1) Glycine + Lipoylprotein => [Protein]-S8-aminomethyldihydrolipoyllysine + CO2. Reaction R03425.
(2) [Protein]-S8-aminomethyldihydrolipoyllysine + Tetrahydrofolate <=> Dihydrolipoylprotein + 5,10-Methylenetetrahydrofolate + Ammonia (R04125, EC 2.1.2.10). Catalysed by glycine cleavage system T protein (aminomethyltransferase): gcvT (P7L64_05625).
(3) Dihydrolipoylprotein <=> Lipoylprotein. Dihydrolipoylprotein + NAD+ <=> Lipoylprotein + NADH + H+ (R03815, EC 1.8.1.4). Catalysed by dihydrolipoyl dehydrogenase: lpdA (P7L64_13655), lpdA (P7L64_21530), lpdA (P7L64_22725).
(4) From the substrate of step 2: Glycine + Tetrahydrofolate => Ammonia + 5,10-Methylenetetrahydrofolate. Glycine + Tetrahydrofolate + NAD+ <=> 5,10-Methylenetetrahydrofolate + Ammonia + CO2 + NADH + H+ (R01221, EC 1.4.1.27). Catalysed by dihydrolipoyl dehydrogenase: lpdA; glycine cleavage system T protein (aminomethyltransferase): gcvT.

## Further reactions
* Enzyme N6-(dihydrolipoyl)lysine <=> Enzyme N6-(lipoyl)lysine. Enzyme N6-(dihydrolipoyl)lysine + NAD+ <=> Enzyme N6-(lipoyl)lysine + NADH + H+ (R07618, EC 1.8.1.4). Catalysed by dihydrolipoyl dehydrogenase: lpdA.

This pathway is Lipoic acid metabolism - Tistrella bauzanensis L16.
KEGG pathway tbj00785
Class: Metabolism > Metabolism of cofactors and vitamins
